Organism: Rattus norvegicus (translated from human by orthology)
Evidence: text mining, prediction, high-throughput screens or automatic expansion of pathway diagrams; not curated as such by hand

Text-mined or predicted regulation:
- Transcription factors without a cited paper, each regulates transcription of [this gene product]: A0A8I5ZMQ8, Esr1, Fos, Foxa1, Gata2, Spi1 [PAZAR, DoRothEA confidence D]; Hnf4a [ARACNe-GTEx, PAZAR, DoRothEA confidence D]

Target: A6IF30
Identifier: A6IF30